Organism: Marchantia polymorpha
Source: MapMan bin assignment (PLAZA 5.0)

Genes assigned to this bin (1):
- Mapoly0019s0069

MapMan bin: Protein translocation > mitochondrion > outer mitochondrion membrane TOM translocation system > component Tom20
Identifier: 23.2.1.5
Parent bin: Protein translocation > mitochondrion > outer mitochondrion membrane TOM translocation system
